One subsystem of Gut microbiome atlas model msp_0472, a genome-scale metabolic model of unclassified Clostridiales Family XIII. Incertae Sedis (metagenomic species pangenome msp_0472): 10 reactions.
The model file names no subsystems; reactions are grouped by the subsystem or pathway that their identifiers have in BiGG, VMH, KEGG or MetaCyc, so a group may be only a fragment of its pathway.

1. ATP:4-amino-5-hydroxymethyl-2-methylpyrimidine 5-phosphotransferase, EC 2.7.1.49
   ATP + Toxopyrimidine → ADP + 4-Amino-5-phosphomethyl-2-methylpyrimidine  (cytosol)

2. ATP:4-amino-2-methyl-5-phosphomethylpyrimidine phosphotransferase, EC 2.7.4.7
   ATP + 4-Amino-5-phosphomethyl-2-methylpyrimidine ⇌ ADP + 4-Amino-2-methyl-5-diphosphomethylpyrimidine  (cytosol)

3. 2-Methyl-4-amino-5-hydroxymethylpyrimidine-diphosphate:4-methyl-5-, EC 2.5.1.3
   H+ + 4-Methyl-5--2-phosphoethyl-thiazole + 4-Amino-2-methyl-5-diphosphomethylpyrimidine ⇌ PPi + Thiamine phosphate  (cytosol)

4. thiamin phosphatase, extracellular, EC 3.1.3.-, 3.1.3.2
   H2O + Thiamine phosphate → Phosphate + H+ + Thiamin  (cytosol)

5. ATP:thiamin pyrophosphotransferase, EC 2.7.6.2
   ATP + Thiamin → AMP + TPP  (cytosol)

6. Thiamin diphosphate phosphohydrolase, EC 3.6.1.15
   H2O + TPP → Phosphate + H+ + Thiamine phosphate  (cytosol)

7. ATP:thiamin pyrophosphotransferase, EC 2.7.4.15, 2.7.6.2
   ATP + TPP ⇌ ADP + Thiamin triphosphate  (cytosol)

8. ATP:4-methyl-5-(2-hydroxyethyl)-thiazole 2-phosphotransferase, EC 2.7.1.50
   ATP + 4-Methyl-5--2-hydroxyethyl-thiazole → ADP + 4-Methyl-5--2-phosphoethyl-thiazole  (cytosol)

9. 1-Deoxy-D-xylulose-5-phosphate pyruvate-lyase (carboxylating), EC 2.2.1.7
   Pyruvate + H+ + Glyceraldehyde3-phosphate → CO2 + 1-deoxy-D-xylulose5-phosphate  (cytosol)

10. L-cysteine:[ThiI] sulfurtransferase, EC 2.8.1.7
   L-Cysteine + C15811 ⇌ L-Alanine + C15812  (cytosol)

Subsystem: Thiamine metabolism